Selenocysteinyl-tRNA(Sec) biosynthesis in Brevibacillus borstelensis AK1

Class: Aminoacyl-tRNA biosynthesis. Proteins placed by automatic annotation (unreviewed entries).

Sub-pathway: L-seryl-tRNA(Sec) from L-serine and tRNA(Sec)
Step 1 of 1: serine--tRNA ligase (EC 6.1.1.11). Genes: serS (I532_24096, M8D1N0)
  tRNA(Sec) + L-serine + ATP = L-seryl-tRNA(Sec) + AMP + diphosphate + H(+) [RHEA:42580]
  tRNA(Ser) + L-serine + ATP = L-seryl-tRNA(Ser) + AMP + diphosphate + H(+) [RHEA:12292]
